Pathway: Benzoate degradation - Streptomyces kanamyceticus
KEGG pathway ska00362
Organism: Streptomyces kanamyceticus (Prokaryotes > Bacteria > Actinomycetota > Streptomyces)
Derived from the reference map by orthology, which does not show that the pathway is active here.
Class: Metabolism > Xenobiotics biodegradation and metabolism

Reactions:
  2-Oxo-2,3-dihydrofuran-5-acetate => 3-Oxoadipate. 2-Oxo-2,3-dihydrofuran-5-acetate + H2O <=> 3-Oxoadipate (R02991, EC 3.1.1.24). Catalysed by 3-oxoadipate enol-lactonase: CP970_04540, CP970_35280; 3-oxoadipate enol-lactonase / 4-carboxymuconolactone decarboxylase: pcaD (CP970_04865), pcaC (CP970_07365).
  Cyclohexane-1-carboxylate => trans-4-Hydroxycyclohexanecarboxylate. Cyclohexane-1-carboxylate + 2 Reduced ferredoxin + Oxygen + 2 H+ <=> trans-4-Hydroxycyclohexanecarboxylate + 2 Oxidized ferredoxin + H2O (R13327, EC 1.14.15.40). Catalysed by 3-phenylpropionate/trans-cinnamate dioxygenase ferredoxin reductase component: CP970_01370, CP970_29695, CP970_29855, CP970_32135; ferredoxin, 2Fe-2S: CP970_01365.
  2-Hydroxymuconate <=> gamma-Oxalocrotonate (R03966, EC 5.3.2.6). Catalysed by 4-oxalocrotonate tautomerase: CP970_03435, CP970_08530.
  3-Oxoadipyl-CoA => Succinyl-CoA + Acetyl-CoA. Succinyl-CoA + Acetyl-CoA <=> CoA + 3-Oxoadipyl-CoA (R00829, EC 2.3.1.16). Catalysed by acetyl-CoA acyltransferase: CP970_04915, CP970_10045, CP970_30580, CP970_30715, CP970_37545.
  3,4-Dihydroxybenzoate => 3-Carboxy-cis,cis-muconate. 3,4-Dihydroxybenzoate + Oxygen <=> 3-Carboxy-cis,cis-muconate (R01631, EC 1.13.11.3). Catalysed by protocatechuate 3,4-dioxygenase, alpha subunit: pcaG (CP970_04855); protocatechuate 3,4-dioxygenase, beta subunit: pcaH (CP970_04850).
  3-Carboxy-cis,cis-muconate => 2-Carboxy-2,5-dihydro-5-oxofuran-2-acetate. 2-Carboxy-2,5-dihydro-5-oxofuran-2-acetate <=> 3-Carboxy-cis,cis-muconate (R03307, EC 5.5.1.2). Catalysed by 3-carboxy-cis,cis-muconate cycloisomerase: pcaB (CP970_04860).
  2-Carboxy-2,5-dihydro-5-oxofuran-2-acetate <=> 2-Oxo-2,3-dihydrofuran-5-acetate. 2-Carboxy-2,5-dihydro-5-oxofuran-2-acetate <=> 2-Oxo-2,3-dihydrofuran-5-acetate + CO2 (R03470, EC 4.1.1.44). Catalysed by 3-oxoadipate enol-lactonase / 4-carboxymuconolactone decarboxylase: pcaD, pcaC.
  Parapyruvate => Pyruvate. Parapyruvate <=> 2 Pyruvate (R00008, EC 4.1.3.17). Catalysed by 4-hydroxy-4-methyl-2-oxoglutarate aldolase: CP970_43345.
  4-Hydroxybenzoate <=> 3,4-Dihydroxybenzoate. 4-Hydroxybenzoate + Oxygen + NADPH + H+ <=> 3,4-Dihydroxybenzoate + NADP+ + H2O (R01298, EC 1.14.13.2). Catalysed by p-hydroxybenzoate 3-monooxygenase: CP970_03505, CP970_25950.
  3-Hydroxypimeloyl-CoA => 3-Oxopimeloyl-CoA. 3-Hydroxypimeloyl-CoA + NAD+ <=> 3-Oxopimeloyl-CoA + NADH + H+ (R05305, EC 1.1.1.35). Catalysed by 3-hydroxyacyl-CoA dehydrogenase / enoyl-CoA hydratase / 3-hydroxybutyryl-CoA epimerase: CP970_04590.
  3-Oxopimeloyl-CoA => Glutaryl-CoA. 3-Oxopimeloyl-CoA + CoA <=> Glutaryl-CoA + Acetyl-CoA (R05586, EC 2.3.1.16). Catalysed by acetyl-CoA acyltransferase: CP970_04915, CP970_10045, CP970_30580, CP970_30715, CP970_37545.
  Glutaryl-CoA => Crotonoyl-CoA. Glutaryl-CoA + Electron-transferring flavoprotein <=> Crotonoyl-CoA + Reduced electron-transferring flavoprotein + CO2 (R02488, EC 1.3.8.6). Catalysed by glutaryl-CoA dehydrogenase: CP970_34485.
  Crotonoyl-CoA => (S)-3-Hydroxybutanoyl-CoA. (S)-3-Hydroxybutanoyl-CoA <=> Crotonoyl-CoA + H2O (R03026, EC 4.2.1.17). Catalysed by enoyl-CoA hydratase: CP970_01505, CP970_13090; 3-hydroxyacyl-CoA dehydrogenase / enoyl-CoA hydratase / 3-hydroxybutyryl-CoA epimerase: CP970_04590.
  (S)-3-Hydroxybutanoyl-CoA => Acetoacetyl-CoA. (S)-3-Hydroxybutanoyl-CoA + NADP+ <=> Acetoacetyl-CoA + NADPH + H+ (R01976, EC 1.1.1.157). Catalysed by 3-hydroxybutyryl-CoA dehydrogenase: CP970_06730, CP970_13590, CP970_21045, CP970_35775.
  Acetoacetyl-CoA => Acetyl-CoA. 2 Acetyl-CoA <=> CoA + Acetoacetyl-CoA (R00238, EC 2.3.1.16, 2.3.1.9). Catalysed by acetyl-CoA C-acetyltransferase: CP970_04915, CP970_30580, CP970_01105, CP970_04595, CP970_13515, CP970_18370, CP970_25980; acetyl-CoA acyltransferase: CP970_04915, CP970_10045, CP970_30580, CP970_30715, CP970_37545.
  4-Carboxy-4-hydroxy-2-oxoadipate <=> Oxaloacetate + Pyruvate (R00350, EC 4.1.3.17). Catalysed by 4-hydroxy-4-methyl-2-oxoglutarate aldolase: CP970_43345.
